Geraniol degradation in Leishmania major strain Friedlin
Subsystem of Path2Models BMID000000141763, a genome-scale metabolic model of Leishmania major strain Friedlin. It holds 4 reactions and 6 genes.
The model assigns no subsystems; reactions are grouped by the KEGG pathway of their KEGG reaction, so a group may be only a fragment of its pathway. Arrows are two-way because the pipeline did not curate directions.

1. 7-methyl-3-oxo-6-octenoyl-CoA:acetyl-CoA C-acyltransferase (MNXR60653_i), EC 2.3.1.-, 2.3.1.16
   CoA + 7-methyl-3-oxooct-6-enoyl-CoA OK <-> acetyl-CoA(4-) + 5-methylhex-4-enoyl-CoA  (intracellular)
   Genes: LMJF_23_0690 or LMJF_31_1630 or LMJF_31_1640

2. R08092 (MNXR60654_i), EC 1.3.99.-
   FADH2 + (2E)-5-methylhexa-2,4-dienoyl-CoA <-> 5-methylhex-4-enoyl-CoA + FAD  (intracellular)
   Genes: LMJF_07_0460

3. 3-methylcrotonyl-CoA:acetyl-CoA C-acyltransferase (MNXR17834_i), EC 2.3.1.16
   CoA + 5-methyl-3-oxo-4-hexenoyl-CoA <-> acetyl-CoA(4-) + 3-methylbut-2-enoyl-CoA  (intracellular)
   Genes: LMJF_23_0690 or LMJF_31_1630 or LMJF_31_1640

4. 3-hydroxy-5-methylhex-4-enoyl-CoA:NAD+ oxidoreductase (MNXR17833_i), EC 1.1.1.35
   H(+) + NADH(2-) + 5-methyl-3-oxo-4-hexenoyl-CoA <-> 3-hydroxy-5-methylhex-4-enoyl-CoA + NAD(+)  (intracellular)
   Genes: LMJF_24_2030 or LMJF_36_1140